Oxidative phosphorylation - Knoellia sp. S7-12
KEGG pathway kno00190
Organism: Knoellia sp. S7-12 (Prokaryotes > Bacteria > Actinomycetota > Knoellia)
Derived from the reference map by orthology, which does not show that the pathway is active here.
Only part of this genome's gene assignments is listed here.
Class: Metabolism > Energy metabolism

## Reactions
  Succinate + Quinone => Fumarate + Hydroquinone. Quinone + Succinate <=> Hydroquinone + Fumarate (R02164, EC 1.3.5.1). Catalysed by succinate dehydrogenase flavoprotein subunit: V6K52_16055.
  Ubiquinone + NADH + H+ => Ubiquinol + NAD+. Ubiquinone + NADH + H+ + 4 H+ <=> Ubiquinol + NAD+ + 4 H+ (R11945, EC 7.1.1.2). Catalysed by NADH-quinone oxidoreductase subunit A: V6K52_04795; NADH-quinone oxidoreductase subunit D: V6K52_04670; NADH-quinone oxidoreductase subunit F: nuoF (V6K52_04680); NADH-quinone oxidoreductase subunit K: nuoK (V6K52_04705), nuoK (V6K52_04890); NADH-quinone oxidoreductase subunit L: nuoL (V6K52_04710).

## Other genes on the map
  cydB (V6K52_01460): cytochrome bd ubiquinol oxidase subunit II [K00426; EC 7.1.1.7]
  V6K52_16965: RNA degradosome polyphosphate kinase [K00937; EC 2.7.4.1]
  atpB (V6K52_06460): F-type H+-transporting ATPase subunit a [K02108]
  atpA (V6K52_06480): F-type H+/Na+-transporting ATPase subunit alpha [K02111; EC 7.1.2.2, 7.2.2.1]
  atpD (V6K52_06490): F-type H+/Na+-transporting ATPase subunit beta [K02112; EC 7.1.2.2, 7.2.2.1]
  V6K52_06495: F0F1 ATP synthase subunit epsilon [K02114]
  ctaD (V6K52_11875): cytochrome c oxidase subunit I [K02274; EC 7.1.1.9]
  coxB (V6K52_11880): cytochrome c oxidase subunit II [K02275; EC 7.1.1.9]
  ppk2 (V6K52_15520): polyphosphate kinase [K22468; EC 2.7.4.34]

## Modules complete in this genome
  Cytochrome c oxidase, prokaryotes (M00155)
  F-type ATPase, prokaryotes and chloroplasts (M00157)
